Organism: Rattus norvegicus (translated from human by orthology)
Evidence: text mining, prediction, high-throughput screens or automatic expansion of pathway diagrams; not curated as such by hand

Text-mined or predicted regulation:
Transcription factors without a cited paper, each regulates transcription of [this gene product]: A0A8I5ZMQ8, Egr1, Fos, Foxa1, Gata3, Hnf4a, Prdm14, Runx1, Tfap2c, Tp53, Zfp263 [PAZAR, DoRothEA confidence D]; A0A8I5ZPH2, A0A8I5ZW83, A0A8I5ZY95, Arid2, F7EYG9, Ikzf1, Irf1, Mafg, Meis2, Pknox1, Pou4f2, Q6MG87 [ReMap, DoRothEA confidence D]; Cebpb, Gata1, Nfkb1 [HOCOMOCO, ReMap, DoRothEA confidence C]; E2f4 [JASPAR, PAZAR, ReMap, DoRothEA confidence B]; E2f6 [JASPAR, ReMap, DoRothEA confidence C]; Ets1 [ARACNe-GTEx, PAZAR, DoRothEA confidence D]; Tal1 [HOCOMOCO, PAZAR, DoRothEA confidence C]

Target: Arhgap21
Identifier: A0A8I6GDA1